UDP-alpha-D-glucuronate biosynthesis in Maylandia zebra

Class: Nucleotide-sugar biosynthesis. Proteins placed by automatic annotation (unreviewed entries).

Sub-pathway: UDP-alpha-D-glucuronate from UDP-alpha-D-glucose
Step 1 of 1: UDP-glucose 6-dehydrogenase (EC 1.1.1.22). Genes: ENSMZEG00005023700.1 (A0A3P9DBN4)
  UDP-alpha-D-glucose + 2 NAD(+) + H2O = UDP-alpha-D-glucuronate + 2 NADH + 3 H(+) [RHEA:23596]
